Dimethylallyl diphosphate biosynthesis in BD1-7 clade bacterium

Class: Isoprenoid biosynthesis. Proteins placed by automatic annotation (unreviewed entries).

Sub-pathway: dimethylallyl diphosphate from (2E)-4-hydroxy-3-methylbutenyl diphosphate
Step 1 of 1: 4-hydroxy-3-methylbut-2-enyl diphosphate reductase (EC 1.17.7.4). Genes: ispH (OPDIPICF_03020, A0A5S9QW28)
  dimethylallyl diphosphate + 2 oxidized [2Fe-2S]-[ferredoxin] + H2O = (2E)-4-hydroxy-3-methylbut-2-enyl diphosphate + 2 reduced [2Fe-2S]-[ferredoxin] + 2 H(+) [RHEA:24825]
  isopentenyl diphosphate + 2 oxidized [2Fe-2S]-[ferredoxin] + H2O = (2E)-4-hydroxy-3-methylbut-2-enyl diphosphate + 2 reduced [2Fe-2S]-[ferredoxin] + 2 H(+) [RHEA:24488]
